Organism: Solanum lycopersicum
Source: MapMan bin assignment (PLAZA 5.0)

ATG9-2-18 complex (11):
LOC101254240, LOC101254295, LOC101255009, LOC101256401, LOC101260283, Solyc01g099400.4, Solyc04g076720.3, Solyc06g048510.4, Solyc07g064060.3, Solyc08g074340.3, Solyc12g005230.3

ATG9-transport factor (1):
LOC101260820

MapMan bin: Protein homeostasis > autophagy > phagophore expansion > membrane shuttling
Identifier: 19.3.3.5
Parent bin: Protein homeostasis > autophagy > phagophore expansion
Child terms with annotated genes: Protein homeostasis > autophagy > phagophore expansion > membrane shuttling > ATG9-2-18 membrane-recruiting complex (11); Protein homeostasis > autophagy > phagophore expansion > membrane shuttling > ATG9-transport factor (ATG27) (1)
